Organism: Fructobacillus pseudoficulneus. Proteins placed by automatic annotation (unreviewed entries).

Sub-pathway: L-glutamate 5-semialdehyde from L-glutamate
Step 1 of 2: glutamate 5-kinase (EC 2.7.2.11). Genes: proB (FPFC_010070, A0A3F3H4Z6)
  L-glutamate + ATP = L-glutamyl 5-phosphate + ADP [RHEA:14877]
Step 2 of 2: glutamate-5-semialdehyde dehydrogenase (EC 1.2.1.41). Genes: proA (FPFC_010060, A0A3F3H0B0)
  L-glutamate 5-semialdehyde + phosphate + NADP(+) = L-glutamyl 5-phosphate + NADPH + H(+) [RHEA:19541]

Sub-pathway: L-proline from L-glutamate 5-semialdehyde
Step 1 of 1: pyrroline-5-carboxylate reductase (EC 1.5.1.2). Genes: proC (FPFC_020210, A0A3F3GSN7)
  L-proline + NAD(+) = (S)-1-pyrroline-5-carboxylate + NADH + 2 H(+) [RHEA:14105]
  L-proline + NADP(+) = (S)-1-pyrroline-5-carboxylate + NADPH + 2 H(+) [RHEA:14109]

Pathway: L-proline biosynthesis (amino-acid biosynthesis) in Fructobacillus pseudoficulneus.
